Organism: Sneathiella litorea. Proteins placed by automatic annotation (unreviewed entries).

Sub-pathway: S-adenosyl-L-methionine from L-methionine
Step 1 of 1: methionine adenosyltransferase (EC 2.5.1.6). Genes: metK (GQE98_02985, A0A6L8W510)
  L-methionine + ATP + H2O = S-adenosyl-L-methionine + phosphate + diphosphate [RHEA:21080]

Pathway: S-adenosyl-L-methionine biosynthesis (amino-acid biosynthesis) in Sneathiella litorea.
